Organism: Pseudomonas aeruginosa
Category: Metabolic

Summary
The biosynthesis of L-proline in E. coli involves L-glutamic acid being phosphorylated through an ATP driven glutamate 5-kinase resulting in a L-glutamic acid 5-phosphate. This compound is then reduced through a NADPH driven gamma glutamyl phosphate reductase resulting in the release of a phosphate, a NADP and a L-glutamic gamma-semialdehyde. L-glutamic gamma-semialdehyde is dehydrated spontaneously, resulting in a release of water,hydrogen ion and 1-Pyrroline-5-carboxylic acid. The latter compound is reduced by an NADPH driven pyrroline-5-carboxylate reductase which is subsequently reduced to L-proline. L-proline works as a repressor of the pyrroline-5-carboxylate reductase enzyme and glutamate 5-kinase. In E. coli, the biosynthesis of L-proline from L-glutamate is governed by three genetic loci namely proB, proA and proC. The first reaction in the pathway is catalyzed by γ-glutamyl kinase, encoded by proB . The second reaction, NADPH-dependent reduction of γ-glutamyl phosphate to glutamate-5-semialdehyde, in the pathway is catalyzed by glutamate-5-semialdehyde dehydrogenase, encoded by proA . These two enzymes aggregate into a multimeric bi-functional enzyme complex known as γ-glutamyl kinase-GP-reductase multienzyme complex. It is believed that the complex formation serves to protect the highly labile glutamyl phosphate from the hostile nucleophilic and aqueous environment found in the cell . The final step in the pathway, the reduction of pyrroline 5-carboxylate to L-proline, is catalyzed by an NADPH-dependent pyrroline-5-carboxylate reductase encoded by proC. Proline is metabolized by being converted back to L-glutamate, which is further degraded to α-ketoglutarate, an intermediate of the TCA cycle. Curiously, L-glutamate, the obligate intermediate of the proline degradation pathway, cannot itself serve as a total source of carbon and energy for E. coli, because glutamate transport supplies exogenous glutamate at an inadequate rate. The process by which proline is turned into L-glutamate starts with L-proline interacting with ubiquinone through a bifunctional protein putA resulting in an ubiquinol, a hydrogen ion and a 1-pyrroline-5-carboxylic acid. The latter compound is then hydrated spontaneously resulting in a L-glutamic gamma-semialdehyde. This compound is then processed by interacting with water through an NAD driven bifunctional protein putA resulting in a hydrogen ion, NADH and L-glutamic acid.

Steps
1. L-Glutamic acid [Periplasmic Space] + Adenosine triphosphate [Cytosol] + Water [Cytosol] => Adenosine diphosphate [Cytosol] + Phosphate [Cytosol] + Hydrogen Ion [Cytosol] + L-Glutamic acid [Cytosol]; enzyme: glutamate / aspartate ABC transporter (metN1) in Inner Membrane
2. L-Glutamic acid + Adenosine triphosphate => Adenosine diphosphate + L-Glutamic acid 5-phosphate; enzyme: γ-glutamyl kinase (proB)
3. Hydrogen Ion + L-Glutamic acid 5-phosphate + NADPH => NADP + L-Glutamic γ-semialdehyde + Phosphate; enzyme: glutamate-5-semialdehyde dehydrogenase (proA); EC 1.2.1.41
4. Water + L-Glutamic γ-semialdehyde + NAD => NADH + L-Glutamic acid + 2 Hydrogen Ion; enzyme: proline dehydrogenase (betB)
5. L-Glutamic γ-semialdehyde => Water + 1-Pyrroline-5-carboxylic acid + Hydrogen Ion
6. 1-Pyrroline-5-carboxylic acid + Hydrogen Ion + NADPH => NADP + L-Proline; enzyme: pyrroline-5-carboxylate reductase; EC 1.5.1.2
7. Ubiquinone-1 + L-Proline => 1-Pyrroline-5-carboxylic acid + Hydrogen Ion + Ubiquinol-1; enzyme: proline dehydrogenase (betB); EC 1.5.5.2
8. Water + 1-Pyrroline-5-carboxylic acid + Hydrogen Ion => L-Glutamic γ-semialdehyde; spontaneous

Proteins
Methionine import ATP-binding protein MetN 1 (metN1, Q02ME3); Gamma-glutamyl phosphate reductase (proA, A6V0A3); Glutamate 5-kinase (proB, B7V0A8); NAD/NADP-dependent betaine aldehyde dehydrogenase (betB, Q02DY9)

Metabolites
1-Pyrroline-5-carboxylic acid; Adenosine diphosphate; Adenosine triphosphate; Hydrogen Ion; L-Glutamic acid; L-Glutamic acid 5-phosphate; L-Glutamic γ-semialdehyde; L-Proline; NAD; NADH; NADP; NADPH; Phosphate; Ubiquinol-1; Ubiquinone-1; Water

Pathway: Proline Metabolism (SMP0121276, PW122584)